# DNA damage response > homologous recombination repair (HR) > BRCC DNA-damage response complex > component RAD51

Organism: Quercus lobata
Source: MapMan bin assignment (PLAZA 5.0)

Genes assigned to this bin (1):
- RAD51 (RAS associated with diabetes protein 51)

Identifier: 14.3.2.4
Parent bin: DNA damage response > homologous recombination repair (HR) > BRCC DNA-damage response complex
